Heme O biosynthesis in Caldimonas caldifontis

Class: Porphyrin-containing compound metabolism. Proteins placed by automatic annotation (unreviewed entries).

Sub-pathway: heme O from protoheme
Step 1 of 1: heme o synthase (EC 2.5.1.141). Genes: ctaB (C1704_01450, A0A2S5SZF5)
  heme b + (2E,6E)-farnesyl diphosphate + H2O = Fe(II)-heme o + diphosphate [RHEA:28070]
